Vitamin B6 metabolism in Danio rerio
Subsystem of Zebrafish-GEM, a genome-scale metabolic model of Danio rerio, version 2.1.0. It holds 11 reactions and 8 genes.

1. pyridoxal-5'-phosphate phosphohydrolase, EC 3.1.3.74
   H2O + pyridoxal-phosphate -> Pi + pyridoxal  (cytosol)
   Genes: sh3bp1 or phospho2 or klhl23 or pdxp
   Evidence: PMID 1322411, 14522954

2. ATP:pyridoxal 5'-phosphotransferase, EC 2.7.1.35
   ATP + pyridoxal -> ADP + H+ + pyridoxal-phosphate  (cytosol)
   Genes: pdxka or pdxkb
   Evidence: PMID 6088736

3. pyridoxine:oxygen oxidoreductase (deaminating), EC 1.1.3.12, 1.4.3.5
   H2O2 + pyridoxal <-> O2 + pyridoxine  (cytosol)
   Genes: pnpo
   Evidence: PMID 6088736, 9601034

4. ATP:pyridoxine 5'-phosphotransferase, EC 2.7.1.35
   ATP + pyridoxine -> ADP + H+ + pyridoxine-phosphate  (cytosol)
   Genes: pdxka or pdxkb
   Evidence: PMID 6088736

5. pyridoxine 5'-phosphate:oxygen oxidoreductase, EC 1.4.3.5
   O2 + pyridoxine-phosphate -> H2O2 + pyridoxal-phosphate  (cytosol)
   Genes: pnpo
   Evidence: PMID 6088736, 9601034

6. pyridoxine-5'-phosphate phosphohydrolase, EC 3.1.3.74
   H2O + pyridoxine-phosphate -> Pi + pyridoxine  (cytosol)
   Genes: phospho2 or pdxp

7. pyridoxal:oxygen 4-oxidoreductase, EC 1.2.3.1
   H2O + O2 + pyridoxal -> 4-pyridoxate + H2O2  (cytosol)
   Genes: aox6

8. ATP:pyridoxal 5'-phosphotransferase, EC 2.7.1.35
   ATP + pyridoxamine -> ADP + H+ + pyridoxamine-phosphate  (cytosol)
   Genes: pdxka or pdxkb
   Evidence: PMID 6088736

9. pyridoxamine-5'-phosphate:oxygen oxidoreductase (deaminating), EC 1.4.3.5
   H2O + O2 + pyridoxamine-phosphate -> H+ + H2O2 + NH3 + pyridoxal-phosphate  (cytosol)
   Genes: pnpo
   Evidence: PMID 6088736, 9601034

10. pyridoxamine-5'-phosphate phosphohydrolase, EC 3.1.3.74
   H2O + pyridoxamine-phosphate -> Pi + pyridoxamine  (cytosol)
   Genes: phospho2 or pdxp

11. pyridoxamine:oxygen oxidoreductase (deaminating), EC 1.4.3.5
   H2O + O2 + pyridoxamine -> H+ + H2O2 + NH3 + pyridoxal  (cytosol)
   Genes: pnpo
   Evidence: PMID 6088736, 9601034

Genes: sh3bp1, phospho2, klhl23, pdxp, pdxka, pdxkb, pnpo, aox6